Organism: Solanum lycopersicum
Source: MapMan bin assignment (PLAZA 5.0)

Genes assigned to this bin (4):
Solyc03g006440.3, Solyc03g006458.1, LOC101259914, LOC101245223

MapMan bin: Coenzyme metabolism > phylloquinone biosynthesis > 1,4-dihydroxy-2-naphthoyl-CoA thioesterase (MenH/DHNAT)
Identifier: 7.14.6
Parent bin: Coenzyme metabolism > phylloquinone biosynthesis
